N-acetylneuraminate degradation in Nocardia yunnanensis

Class: Amino-sugar metabolism. Proteins placed by automatic annotation (unreviewed entries).

Sub-pathway: D-fructose 6-phosphate from N-acetylneuraminate
Step 5 of 5: glucosamine-6-phosphate deaminase (EC 3.5.99.6). Genes: nagB (D7D52_12365, A0A386ZBQ6)
  alpha-D-glucosamine 6-phosphate + H2O = beta-D-fructose 6-phosphate + NH4(+) [RHEA:12172]
